Pathway: Selenocompound metabolism - Phnomibacter ginsenosidimutans
KEGG pathway fls00450
Organism: Phnomibacter ginsenosidimutans (Prokaryotes > Bacteria > Bacteroidota > Phnomibacter)
Genes are placed on KEGG's reference pathway by orthology. The organism may not use every step.
Only part of this genome's gene assignments is listed here.
Class: Metabolism > Metabolism of other amino acids

## Reactions
- Hydrogen selenide => Selenophosphoric acid. ATP + Hydrogen selenide + H2O <=> AMP + Selenophosphoric acid + Orthophosphate (R03595, EC 2.7.9.3). Catalysed by selenide, water dikinase: selD (GLV81_18400).
- Selenate => Adenylyl selenate. ATP + Selenate <=> Diphosphate + Adenylyl selenate (R04929, EC 2.7.7.4). Catalysed by sulfate adenylyltransferase subunit 1: GLV81_03465; sulfate adenylyltransferase subunit 2: cysD (GLV81_03470).
- Se-Methyl-L-selenocysteine => Methaneselenol. Se-Methyl-L-selenocysteine + H2O <=> Pyruvate + Ammonia + Methaneselenol (R09366, EC 4.4.1.1). Catalysed by cystathionine gamma-lyase: GLV81_17110.
- Selenohomocysteine => L-Selenomethionine. Selenohomocysteine + 5-Methyltetrahydropteroyltri-L-glutamate <=> L-Selenomethionine + Tetrahydropteroyltri-L-glutamate (R09365, EC 2.1.1.13). Catalysed by 5-methyltetrahydrofolate--homocysteine methyltransferase: GLV81_18070.
- L-Selenomethionine => Methaneselenol. L-Selenomethionine + H2O <=> Methaneselenol + Ammonia + 2-Oxobutanoate (R04770, EC 4.4.1.1, 4.4.1.11). Catalysed by cystathionine gamma-lyase: GLV81_17110; methionine-gamma-lyase: GLV81_04250.
- Selenite => Hydrogen selenide. Hydrogen selenide + 3 NADP+ + 3 H2O <=> Selenite + 3 NADPH + 5 H+ (R03596, EC 1.8.1.9). Catalysed by thioredoxin reductase (NADPH): trxB (GLV81_11910).
- Methylselenic acid => Methaneselenol. 2 NADPH + 2 H+ + Methylselenic acid <=> 2 NADP+ + 2 H2O + Methaneselenol (R09372, EC 1.8.1.9). Catalysed by thioredoxin reductase (NADPH): trxB.
